Clusters of the STRING functional association network
Organism: Pseudomonas poae RE*1-1-14
Each line gives the genes, then the name.

AGE24416.1, AGE24417.1, AGE24938.1, lexA, AGE24940.1 -> Mixed, incl. AAA domain, and LexA DNA binding domain
AGE26405.1, AGE26408.1, AGE26409.1, AGE28846.1, cmoM, AGE28848.1, AGE28849.1 -> Mixed, incl. Domain of unknown function DUF4136, and 1-aminocyclopropane-1-carboxylate metabolic process
AGE26948.1, AGE26949.1, AGE26950.1, AGE26951.1, AGE26952.1 -> Domain of unknown function DUF4398, and Initiation factor
AGE24236.1, AGE24237.1, AGE24238.1, rnt, AGE24679.1, AGE24859.1, AGE24860.1, AGE24861.1, AGE24862.1, AGE24949.1, AGE24958.1, AGE25544.1, AGE25545.1, AGE25766.1, AGE25767.1, AGE26493.1, AGE26496.1, AGE26497.1, truA, AGE26502.1, AGE26656.1, AGE26659.1, AGE26745.1, AGE26746.1, AGE26749.1, AGE26750.1, AGE26751.1, zipA, AGE27398.1, AGE27399.1, AGE27401.1, AGE27402.1, AGE27403.1, AGE27489.1, AGE27758.1, AGE28016.1, AGE28017.1, AGE28018.1, AGE28019.1, AGE28020.1 -> Mixed, incl. cyclic-di-GMP binding, and Cell cycle process
rnt, AGE24679.1, AGE24859.1, AGE24860.1, AGE24861.1, AGE24862.1, AGE24949.1, AGE24958.1, AGE26493.1, AGE26496.1, AGE26497.1, truA, AGE26502.1, AGE26656.1, AGE26659.1, AGE26745.1, AGE26746.1, AGE26749.1, AGE26750.1, AGE26751.1, zipA, AGE27489.1, AGE27758.1, AGE28016.1, AGE28017.1, AGE28018.1, AGE28019.1, AGE28020.1 -> Mixed, incl. cyclic-di-GMP binding, and Cytokinetic process
rnt, AGE26493.1, AGE26496.1, AGE26497.1, truA, AGE26502.1, AGE26745.1, AGE26746.1, AGE26749.1, AGE26750.1, AGE26751.1, zipA, AGE28016.1, AGE28017.1, AGE28018.1, AGE28019.1, AGE28020.1 -> Mixed, incl. Cytokinetic process, and Creatinase/Aminopeptidase P/Spt16, N-terminal
rnt, AGE26745.1, AGE26746.1, AGE26749.1, AGE26750.1, AGE26751.1, zipA, AGE28016.1, AGE28017.1, AGE28018.1, AGE28019.1, AGE28020.1 -> Mixed, incl. Cell septum assembly, and Creatinase/Aminopeptidase P/Spt16, N-terminal
AGE28016.1, AGE28017.1, AGE28018.1, AGE28019.1, AGE28020.1 -> Mixed, incl. Cell division protein ZapA, and Creatinase/Aminopeptidase P/Spt16, N-terminal
AGE26493.1, AGE26496.1, AGE26497.1, truA, AGE26502.1 -> Peptidoglycan binding, and Toxin biosynthetic process
AGE24679.1, AGE24859.1, AGE24860.1, AGE24861.1, AGE24862.1, AGE24949.1, AGE24958.1, AGE26656.1, AGE26659.1, AGE27489.1, AGE27758.1 -> Mixed, incl. cyclic-di-GMP binding, and Glycine cleavage system transcriptional repressor
AGE24949.1, AGE24958.1, AGE26656.1, AGE26659.1, AGE27489.1 -> PilZ domain, and AAA domain
rhlB, AGE24422.1, rnd, AGE26363.1, AGE26769.1, AGE26774.1, hrpA, rne, AGE27374.1, pcnB, pnp, AGE27483.1, AGE27523.1, hrpB, rhlE, AGE28051.1, rph, rnr -> Mixed, incl. RNA helicase activity, and mRNA metabolic process
AGE24236.1, AGE24237.1, AGE24238.1, AGE25544.1, AGE25545.1, AGE25766.1, AGE25767.1, AGE27398.1, AGE27399.1, AGE27401.1, AGE27402.1, AGE27403.1 -> Mostly uncharacterized, incl. Protein AmpE, and Pentapeptide repeats (8 copies)
AGE24236.1, AGE24237.1, AGE24238.1, AGE25544.1, AGE25545.1, AGE25766.1, AGE25767.1 -> Mixed, incl. Protein AmpE, and Conserved hypothetical protein 95
AGE27398.1, AGE27399.1, AGE27401.1, AGE27402.1, AGE27403.1 -> Mixed, incl. Pentapeptide repeats (8 copies), and tRNA-specific adenosine deaminase activity
rnd, AGE26363.1, AGE26769.1, AGE26774.1, hrpA, rne, pcnB, pnp, AGE27523.1, hrpB, rhlE, rph, rnr -> mRNA metabolic process, and RNA helicase, DEAD-box type, Q motif
AGE25123.1, AGE25124.1, AGE25125.1, AGE25126.1, AGE25127.1 -> MlaA lipoprotein, and Transposase IS200 like
AGE26363.1, AGE26769.1, AGE26774.1, hrpA, AGE27523.1, hrpB, rhlE -> RNA helicase activity, and Cyclophilin type peptidyl-prolyl cis-trans isomerase/CLD
AGE27409.1, dksA, AGE27412.1, AGE27413.1, AGE27414.1 -> Mixed, incl. Zinc finger, DksA/TraR C4-type conserved site, and Aminotransferases, class-I, pyridoxal-phosphate-binding site
AGE25156.1, sixA, AGE25158.1, AGE25159.1, AGE25160.1, AGE25162.1, AGE26031.1, AGE26032.1, AGE26034.1, AGE26035.1, AGE26036.1, AGE26037.1, AGE26039.1 -> Mostly uncharacterized, incl. AFG1-like ATPase, and Regulation of signaling
AGE26034.1, AGE26035.1, AGE26036.1, AGE26037.1, AGE26039.1 -> Mixed, incl. Calcineurin-like phosphoesterase, and Serine-type endopeptidase activity
AGE25156.1, sixA, AGE25158.1, AGE25159.1, AGE25160.1 -> Mixed, incl. Regulation of signaling, and Phenylacetic acid degradation-related domain
AGE28375.1, AGE28376.1, AGE28377.1, AGE28378.1, AGE28379.1 -> Protein of unknown function (DUF2388), and Domain of unknown function DUF4105
AGE24077.1, AGE24078.1, AGE24079.1, cmoB, cmoA, AGE24817.1, AGE24818.1, AGE24819.1, AGE24820.1, AGE24821.1, AGE24822.1, AGE25987.1, AGE25988.1, AGE25989.1, AGE25990.1, AGE25991.1, AGE25992.1, AGE25993.1, AGE25994.1, AGE26712.1, sbcB, AGE27181.1, AGE27182.1, AGE27183.1, AGE27184.1, AGE27185.1, AGE27186.1, cysZ, AGE27363.1, AGE27636.1, AGE28730.1 -> Mostly uncharacterized, incl. Von Willebrand factor A-like domain superfamily, and ATPase, AAA-3
cmoB, cmoA, AGE25987.1, AGE25988.1, AGE25989.1, AGE25990.1, AGE25991.1, AGE25992.1, AGE25993.1, AGE25994.1, sbcB, AGE27181.1, AGE27182.1, AGE27183.1, AGE27184.1, AGE27185.1, AGE27186.1, AGE27636.1 -> Mixed, incl. Von Willebrand factor A-like domain superfamily, and ATPase, AAA-3
cmoB, cmoA, AGE25987.1, AGE25988.1, AGE25989.1, AGE25990.1, AGE25991.1, AGE25992.1, AGE25993.1, AGE25994.1, AGE27636.1 -> Mixed, incl. Von Willebrand factor, type A, and tRNA wobble uridine modification
AGE25988.1, AGE25989.1, AGE25991.1, AGE25992.1, AGE25993.1 -> Von Willebrand factor, type A, and ATPase, AAA-3
AGE27181.1, AGE27182.1, AGE27183.1, AGE27184.1, AGE27186.1 -> Mixed, incl. RDD family, and Domain of unknown function DUF58
AGE24817.1, AGE24818.1, AGE24819.1, AGE24820.1, AGE24821.1, AGE24822.1 -> Mixed, incl. YceI-like domain, and Beta-lactamase-related
rnd, rne, pcnB, pnp, rph, rnr -> 3 exoribonuclease family, domain 1, and RNA 3-end processing
AGE24916.1, AGE24917.1, AGE24918.1, AGE25144.1, AGE25145.1, AGE25146.1, AGE25148.1, AGE25149.1, AGE27086.1, AGE27112.1, AGE27113.1, AGE27114.1, AGE27115.1, AGE27116.1, AGE27839.1, AGE27933.1, AGE27934.1, AGE27935.1, AGE27936.1, AGE28462.1, AGE28628.1, phaZ, AGE28630.1 -> Mostly uncharacterized, incl. Bacterial transcriptional repressor, and 2-hydroxy-palmitic acid dioxygenase Mpo1-like
AGE24916.1, AGE24917.1, AGE24918.1, AGE25144.1, AGE25145.1, AGE25146.1, AGE25148.1, AGE25149.1, AGE27086.1, AGE27839.1, AGE27933.1, AGE27934.1, AGE27935.1, AGE27936.1, AGE28628.1, phaZ, AGE28630.1 -> Mixed, incl. Bacterial transcriptional repressor, and 1,4-dihydroxy-2-naphthoyl-CoA thioesterase activity
AGE27839.1, AGE27933.1, AGE27934.1, AGE27935.1, AGE27936.1 -> Mixed, incl. Bacterial transcriptional repressor, and GMC oxidoreductase
AGE25144.1, AGE25145.1, AGE25146.1, AGE25148.1, AGE25149.1 -> 1,4-dihydroxy-2-naphthoyl-CoA thioesterase activity, and Dienelactone hydrolase
AGE27112.1, AGE27113.1, AGE27114.1, AGE27115.1, AGE27116.1, AGE28462.1 -> Mixed, incl. 2-hydroxy-palmitic acid dioxygenase Mpo1-like, and Uncharacterized MFS-type transporter YhhS-like
AGE24387.1, AGE24388.1, AGE24621.1, AGE24660.1, AGE24804.1, AGE24805.1, AGE24898.1, AGE25062.1, AGE25065.1, cysB, AGE25231.1, AGE25232.1, AGE25233.1, AGE25234.1, AGE25235.1, AGE25236.1, AGE25266.1, AGE25267.1, AGE25347.1, AGE25455.1, AGE25472.1, AGE25473.1, AGE25474.1, AGE25674.1, AGE25675.1, AGE25676.1, AGE25677.1, AGE25678.1, AGE25679.1, AGE25680.1, AGE25681.1, AGE26227.1, AGE26969.1, AGE26970.1, AGE26971.1, AGE26972.1, AGE26973.1, AGE26974.1, AGE26976.1, AGE27032.1, AGE27067.1, AGE27272.1, AGE27324.1, AGE27325.1, AGE27326.1, AGE27327.1, AGE27688.1, AGE27786.1, AGE27796.1, AGE27797.1, AGE27824.1, AGE28202.1, AGE28203.1, pgaA, pgaB, pgaC, pgaD, AGE28446.1, AGE28864.1 -> Mostly uncharacterized, incl. Endopeptidase activity, and GNAT domain
AGE24387.1, AGE24388.1, AGE24621.1, AGE24660.1, AGE24804.1, AGE24805.1, AGE24898.1, AGE25062.1, AGE25065.1, cysB, AGE25231.1, AGE25232.1, AGE25233.1, AGE25234.1, AGE25235.1, AGE25236.1, AGE25266.1, AGE25267.1, AGE25347.1, AGE25455.1, AGE25472.1, AGE25473.1, AGE25474.1, AGE25674.1, AGE25675.1, AGE25676.1, AGE25677.1, AGE25678.1, AGE25679.1, AGE25680.1, AGE25681.1, AGE26227.1, AGE27032.1, AGE27067.1, AGE27272.1, AGE27324.1, AGE27325.1, AGE27326.1, AGE27327.1, AGE27688.1, AGE27786.1, AGE27796.1, AGE27797.1, AGE27824.1, AGE28202.1, AGE28203.1, pgaA, pgaB, pgaC, pgaD, AGE28446.1, AGE28864.1 -> Mostly uncharacterized, incl. Autotransporter beta-domain, and Extracellular space
AGE24621.1, AGE24804.1, AGE24805.1, AGE24898.1, AGE25231.1, AGE25232.1, AGE25233.1, AGE25234.1, AGE25235.1, AGE25236.1, AGE25347.1, AGE25455.1, AGE25472.1, AGE25473.1, AGE25474.1, AGE25674.1, AGE25675.1, AGE25676.1, AGE25677.1, AGE25678.1, AGE25679.1, AGE25680.1, AGE25681.1, AGE26227.1, AGE27032.1, AGE27067.1, AGE27272.1, AGE27324.1, AGE27325.1, AGE27326.1, AGE27327.1, AGE27688.1, AGE27786.1, AGE27796.1, AGE27797.1, AGE27824.1, AGE28446.1 -> Mostly uncharacterized, incl. Extracellular space, and Autotransporter beta-domain
AGE24621.1, AGE24804.1, AGE24805.1, AGE25231.1, AGE25232.1, AGE25233.1, AGE25234.1, AGE25235.1, AGE25236.1, AGE25347.1, AGE25455.1, AGE25472.1, AGE25473.1, AGE25474.1, AGE25674.1, AGE25675.1, AGE25676.1, AGE25677.1, AGE25678.1, AGE25679.1, AGE25680.1, AGE25681.1, AGE26227.1, AGE27032.1, AGE27067.1, AGE27272.1, AGE27688.1, AGE27786.1, AGE27796.1, AGE27797.1, AGE27824.1, AGE28446.1 -> Mixed, incl. Extracellular space, and Autotransporter beta-domain
AGE24621.1, AGE24804.1, AGE24805.1, AGE25347.1, AGE25455.1, AGE25472.1, AGE25473.1, AGE25474.1, AGE25674.1, AGE25675.1, AGE25676.1, AGE25677.1, AGE25678.1, AGE25679.1, AGE25680.1, AGE25681.1, AGE26227.1, AGE27032.1, AGE27067.1, AGE27272.1, AGE27688.1, AGE27786.1, AGE27796.1, AGE27797.1, AGE27824.1, AGE28446.1 -> Mixed, incl. Extracellular space, and Autotransporter beta-domain
